A KEGG organism pathway
Organism: Vibrio sinaloensis (Prokaryotes > Bacteria > other Gammaproteobacteria > Vibrio)
Derived from the reference map by orthology, which does not show that the pathway is active here.
Only part of this genome's gene assignments is listed here.

Genes:
* MTO69_00230: 16S ribosomal RNA [K01977]
* rplA (MTO69_01215): large subunit ribosomal protein L1 [K02863]
* rplJ (MTO69_01220): large subunit ribosomal protein L10 [K02864]
* rplK (MTO69_01210): large subunit ribosomal protein L11 [K02867]
* rplM (MTO69_02605): large subunit ribosomal protein L13 [K02871]
* rplN (MTO69_12285): large subunit ribosomal protein L14 [K02874]
* rplO (MTO69_12240): large subunit ribosomal protein L15 [K02876]
* rplP (MTO69_12300): large subunit ribosomal protein L16 [K02878]
* rplQ (MTO69_12205): large subunit ribosomal protein L17 [K02879]
* rplR (MTO69_12255): large subunit ribosomal protein L18 [K02881]
* rplS (MTO69_11485): large subunit ribosomal protein L19 [K02884]
* rplB (MTO69_12320): large subunit ribosomal protein L2 [K02886]
* rplT (MTO69_18045): large subunit ribosomal protein L20 [K02887]
* rplU (MTO69_11680): large subunit ribosomal protein L21 [K02888]
* rplV (MTO69_12310): large subunit ribosomal protein L22 [K02890]
* rplW (MTO69_12325): large subunit ribosomal protein L23 [K02892]
* rplX (MTO69_12280): large subunit ribosomal protein L24 [K02895]
* rplY (MTO69_05875): large subunit ribosomal protein L25 [K02897]
* rpmA (MTO69_11675): large subunit ribosomal protein L27 [K02899]
* rpmB (MTO69_00530): large subunit ribosomal protein L28 [K02902]
* rpmC (MTO69_12295): large subunit ribosomal protein L29 [K02904]
* rplC (MTO69_12335): large subunit ribosomal protein L3 [K02906]
* rpmD (MTO69_12245): large subunit ribosomal protein L30 [K02907]
* rpmF (MTO69_04605): large subunit ribosomal protein L32 [K02911]
* rpmG (MTO69_00535): large subunit ribosomal protein L33 [K02913]
* rpmH (MTO69_13610): large subunit ribosomal protein L34 [K02914]
* rpmI (MTO69_18040): large subunit ribosomal protein L35 [K02916]
* ykgO (MTO69_03285): large subunit ribosomal protein L36 [K02919]
* rpmJ (MTO69_12230): large subunit ribosomal protein L36 [K02919]
* rplD (MTO69_12330): large subunit ribosomal protein L4 [K02926]
* rplE (MTO69_12275): large subunit ribosomal protein L5 [K02931]
* rplF (MTO69_12260): large subunit ribosomal protein L6 [K02933]
* rplL (MTO69_01225): large subunit ribosomal protein L7/L12 [K02935]
* rplI (MTO69_01485): large subunit ribosomal protein L9 [K02939]
* rpsA (MTO69_04425): small subunit ribosomal protein S1 [K02945]
* rpsJ (MTO69_12340): small subunit ribosomal protein S10 [K02946]
* rpsK (MTO69_12220): small subunit ribosomal protein S11 [K02948]
* rpsL (MTO69_01440): small subunit ribosomal protein S12 [K02950]
* rpsM (MTO69_12225): small subunit ribosomal protein S13 [K02952]
* rpsN (MTO69_12270): small subunit ribosomal protein S14 [K02954]
* rpsO (MTO69_02415): small subunit ribosomal protein S15 [K02956]
* rpsP (MTO69_11500): small subunit ribosomal protein S16 [K02959]
* rpsQ (MTO69_12290): small subunit ribosomal protein S17 [K02961]
* rpsR (MTO69_01480): small subunit ribosomal protein S18 [K02963]
* rpsS (MTO69_12315): small subunit ribosomal protein S19 [K02965]
* rpsB (MTO69_03115): small subunit ribosomal protein S2 [K02967]
* rpsT (MTO69_11020): small subunit ribosomal protein S20 [K02968]
* rpsU (MTO69_11590): small subunit ribosomal protein S21 [K02970]
* rpsC (MTO69_12305): small subunit ribosomal protein S3 [K02982]
* rpsD (MTO69_12215): small subunit ribosomal protein S4 [K02986]
* rpsE (MTO69_12250): small subunit ribosomal protein S5 [K02988]
* rpsF (MTO69_01470): small subunit ribosomal protein S6 [K02990]
* rpsG (MTO69_01445): small subunit ribosomal protein S7 [K02992]
* rpsH (MTO69_12265): small subunit ribosomal protein S8 [K02994]
* rpsI (MTO69_02610): small subunit ribosomal protein S9 [K02996]

Name of this pathway: Ribosome - Vibrio sinaloensis
KEGG pathway vsi03010
Class: Genetic Information Processing > Translation
